A KEGG organism pathway
Organism: Idiomarina loihiensis GSL 199 (Prokaryotes > Bacteria > other Gammaproteobacteria > Idiomarina)
Genes are placed on KEGG's reference pathway by orthology. The organism may not use every step.

Reaction sequence 1:
Step 1: L-Glutamate => gamma-L-Glutamyl-L-cysteine. ATP + L-Glutamate + L-Cysteine <=> ADP + Orthophosphate + gamma-L-Glutamyl-L-cysteine (R00894, EC 6.3.2.2). Catalysed by glutamate---cysteine ligase: K734_08720.
Step 2: gamma-L-Glutamyl-L-cysteine => Glutathione. ATP + gamma-L-Glutamyl-L-cysteine + Glycine <=> ADP + Orthophosphate + Glutathione (R00497, EC 6.3.2.3). Catalysed by glutathione synthase: K734_11165.

Further reactions:
- 5-Oxoproline => L-Glutamate. ATP + 5-Oxoproline + 2 H2O <=> ADP + Orthophosphate + L-Glutamate (R00251, EC 3.5.2.9). Catalysed by 5-oxoprolinase (ATP-hydrolysing) subunit A: K734_07440.
- NADPH + Glutathione disulfide => NADP+ + Glutathione. 2 Glutathione + NADP+ <=> Glutathione disulfide + NADPH + H+ (R00115, EC 1.8.1.7). Catalysed by glutathione reductase (NADPH): K734_11725.
- Glutathione => Cys-Gly + L-Glutamate. Glutathione + H2O <=> Cys-Gly + L-Glutamate (R00494, EC 3.4.19.13). Catalysed by gamma-glutamyltranspeptidase / glutathione hydrolase: K734_03590, K734_03705.
- Cys-Gly => Glycine + L-Cysteine. Cys-Gly + H2O <=> L-Cysteine + Glycine (R00899, EC 3.4.11.1, 3.4.11.2, 3.4.11.23). Catalysed by leucyl aminopeptidase: K734_05200, K734_09810; aminopeptidase N: pepN (K734_06420); PepB aminopeptidase: K734_11320.
- Glutathione + L-Amino acid => (5-L-Glutamyl)-L-amino acid + Cys-Gly. Glutathione + L-Amino acid <=> Cys-Gly + (5-L-Glutamyl)-L-amino acid (R01262, EC 2.3.2.2). Catalysed by gamma-glutamyltranspeptidase / glutathione hydrolase: K734_03590, K734_03705.
- RX + Glutathione => R-S-Glutathione. RX + Glutathione <=> Halide + R-S-Glutathione (R03522, EC 2.5.1.18). Catalysed by glutathione S-transferase: K734_00230, K734_13010.
- R-S-Glutathione => R-S-Cysteinylglycine + L-Glutamate. R-S-Glutathione + H2O <=> R-S-Cysteinylglycine + L-Glutamate (R03916, EC 2.3.2.2). Catalysed by gamma-glutamyltranspeptidase / glutathione hydrolase: K734_03590, K734_03705.
- R-S-Cysteinylglycine => S-Substituted L-cysteine + Glycine. R-S-Cysteinylglycine + H2O <=> S-Substituted L-cysteine + Glycine (R04951, EC 3.4.11.1, 3.4.11.2, 3.4.11.23). Catalysed by leucyl aminopeptidase: K734_05200, K734_09810; aminopeptidase N: pepN; PepB aminopeptidase: K734_11320.
- Glutathione <=> Cys-Gly + 5-Oxoproline (R11861, EC 4.3.2.7). Catalysed by glutathione-specific gamma-glutamylcyclotransferase: K734_10930.
- Glutathione => Glutathione disulfide. 2 Glutathione + ROOH <=> Glutathione disulfide + H2O + ROH (R12578, EC 1.11.1.27). Catalysed by glutaredoxin/glutathione-dependent peroxiredoxin: K734_12470.
- NADP+ => NADPH. Isocitrate + NADP+ <=> 2-Oxoglutarate + CO2 + NADPH + H+ (R00267, EC 1.1.1.42). Catalysed by isocitrate dehydrogenase: K734_07200.

Compounds on the reference map, across all species:
NADPH; NADP+; Acetyl-CoA; L-Glutamate; Glycine; Glutathione; Ascorbate; L-Ornithine; L-Cysteine; Glutathione disulfide; Putrescine; L-Amino acid; Spermidine; gamma-L-Glutamyl-L-cysteine; Spermine; RX; Cys-Gly; Cadaverine; 5-Oxoproline; Trypanothione; R-S-Glutathione; Trypanothione disulfide; Bis-gamma-glutamylcystine; (5-L-Glutamyl)-L-amino acid; Dehydroascorbate; S-Substituted L-cysteine; S-Substituted N-acetyl-L-cysteine; R-S-Cysteinylglycine; Glutathionylspermidine; Glutathionylspermine; Bis(glutathionyl)spermine; Bis(glutathionyl)spermine disulfide; Aminopropylcadaverine; Glutathionylaminopropylcadaverine; Homotrypanothione; Homotrypanothione disulfide; Tryparedoxin; Tryparedoxin disulfide

This pathway is Glutathione metabolism - Idiomarina loihiensis GSL 199.
KEGG pathway ili00480
Class: Metabolism > Metabolism of other amino acids

Modules complete in this genome:
- Glutathione biosynthesis, glutamate => glutathione (M00118)

Related pathways:
- Arginine biosynthesis; Alanine, aspartate and glutamate metabolism; Cysteine and methionine metabolism; Taurine and hypotaurine metabolism; Cyanoamino acid metabolism
